Lipoprotein biosynthesis (diacylglyceryl transfer) in Streptosporangium canum

Class: Protein modification. Proteins placed by automatic annotation (unreviewed entries).

Member: phosphatidylglycerol--prolipoprotein diacylglyceryl transferase (EC 2.5.1.145). Genes: lgt (SAMN05216275_106215, A0A1I3NG74)
  L-cysteinyl-[prolipoprotein] + a 1,2-diacyl-sn-glycero-3-phospho-(1'-sn-glycerol) = an S-1,2-diacyl-sn-glyceryl-L-cysteinyl-[prolipoprotein] + sn-glycerol 1-phosphate + H(+) [RHEA:56712]
